One subsystem of EMBL GEMs Legionella rubrilucens WA 270A C2, a genome-scale metabolic model of Legionella rubrilucens WA 270A C2: 106 reactions and 33 genes.
The model file names no subsystems; reactions are grouped by the subsystem or pathway that their identifiers have in BiGG, VMH, KEGG or MetaCyc, so a group may be only a fragment of its pathway.

1. 3-oxoacyl-[acyl-carrier-protein] reductase (n-C4:0), EC 1.1.1.100
   Acetoacetyl-ACP + H+ + NADPH ⇌ (3R)-3-Hydroxyacyl-[acyl-carrier protein] + NADP+  (cytosol)
   Genes: WP_058530596.1 or WP_058530618.1 or WP_058531355.1 or WP_058532079.1

2. 3-hydroxyacyl-[acyl-carrier-protein] dehydratase (n-C4:0), EC 4.2.1.58
   (3R)-3-Hydroxyacyl-[acyl-carrier protein] → But-2-enoyl-[acyl-carrier protein] + H2O  (cytosol)
   Genes: WP_058530985.1 or WP_058532450.1

3. Enoyl-[acyl-carrier-protein] reductase (NADH) (n-C4:0), EC 2.3.1.-
   But-2-enoyl-[acyl-carrier protein] + H+ + NADH → Butyryl-ACP (n-C4:0ACP) + NAD+  (cytosol)
   Genes: WP_014842622.1 or WP_058531060.1

4. 3-oxoacyl-[acyl-carrier-protein] synthase (n-C6:0), EC 2.3.1.86
   Butyryl-ACP (n-C4:0ACP) + H+ + Malonyl-[acyl-carrier protein] → 3-Oxohexanoyl-[acyl-carrier protein] + Acyl carrier protein + CO2  (cytosol)
   Genes: WP_058530597.1 or WP_058532449.1 or WP_058532743.1

5. 3-oxoacyl-[acyl-carrier-protein] reductase (n-C6:0), EC 2.3.1.86
   3-Oxohexanoyl-[acyl-carrier protein] + H+ + NADPH ⇌ (R)-3-Hydroxyhexanoyl-[acyl-carrier protein] + NADP+  (cytosol)
   Genes: WP_058530596.1 or WP_058530618.1 or WP_058531355.1 or WP_058532079.1

6. 3-hydroxyacyl-[acyl-carrier-protein] dehydratase (n-C6:0), EC 4.2.1.59
   (R)-3-Hydroxyhexanoyl-[acyl-carrier protein] → H2O + Trans-Hex-2-enoyl-[acyl-carrier protein]  (cytosol)
   Genes: WP_058530985.1 or WP_058532450.1

7. Enoyl-[acyl-carrier-protein] reductase (NADH) (n-C6:0), EC 2.3.1.-
   H+ + NADH + Trans-Hex-2-enoyl-[acyl-carrier protein] → Hexanoyl-ACP (n-C6:0ACP) + NAD+  (cytosol)
   Genes: WP_014842622.1 or WP_058531060.1

8. 3-oxoacyl-[acyl-carrier-protein] synthase (n-C8:0), EC 2.3.1.86
   H+ + Hexanoyl-ACP (n-C6:0ACP) + Malonyl-[acyl-carrier protein] → 3-Oxooctanoyl-[acyl-carrier protein] + Acyl carrier protein + CO2  (cytosol)
   Genes: WP_058530597.1 or WP_058532449.1 or WP_058532743.1

9. 3-oxoacyl-[acyl-carrier-protein] reductase (n-C8:0), EC 2.3.1.86
   3-Oxooctanoyl-[acyl-carrier protein] + H+ + NADPH ⇌ (R)-3-Hydroxyoctanoyl-[acyl-carrier protein] + NADP+  (cytosol)
   Genes: WP_058530596.1 or WP_058530618.1 or WP_058531355.1 or WP_058532079.1

10. 3-hydroxyacyl-[acyl-carrier-protein] dehydratase (n-C8:0), EC 4.2.1.59
   (R)-3-Hydroxyoctanoyl-[acyl-carrier protein] → H2O + Trans-Oct-2-enoyl-[acyl-carrier protein]  (cytosol)
   Genes: WP_058530985.1 or WP_058532450.1

11. Enoyl-[acyl-carrier-protein] reductase (NADH) (n-C8:0), EC 2.3.1.-
   H+ + NADH + Trans-Oct-2-enoyl-[acyl-carrier protein] → NAD+ + Octanoyl-ACP (n-C8:0ACP)  (cytosol)
   Genes: WP_014842622.1 or WP_058531060.1

12. 3-oxoacyl-[acyl-carrier-protein] synthase (n-C10:0), EC 2.3.1.86
   H+ + Malonyl-[acyl-carrier protein] + Octanoyl-ACP (n-C8:0ACP) → 3-Oxodecanoyl-[acyl-carrier protein] + Acyl carrier protein + CO2  (cytosol)
   Genes: WP_058530597.1 or WP_058532449.1 or WP_058532743.1

13. 3-oxoacyl-[acyl-carrier-protein] reductase (n-C10:0), EC 2.3.1.86
   3-Oxodecanoyl-[acyl-carrier protein] + H+ + NADPH ⇌ (R)-3-Hydroxydecanoyl-[acyl-carrier protein] + NADP+  (cytosol)
   Genes: WP_058530596.1 or WP_058530618.1 or WP_058531355.1 or WP_058532079.1

14. 3-hydroxyacyl-[acyl-carrier-protein] dehydratase (n-C10:0), EC 4.2.1.59
   (R)-3-Hydroxydecanoyl-[acyl-carrier protein] → H2O + Trans-Dec-2-enoyl-[acyl-carrier protein]  (cytosol)
   Genes: WP_058530985.1 or WP_058532450.1

15. Enoyl-[acyl-carrier-protein] reductase (NADH) (n-C10:0), EC 2.3.1.-
   H+ + NADH + Trans-Dec-2-enoyl-[acyl-carrier protein] → Decanoyl-ACP (n-C10:0ACP) + NAD+  (cytosol)
   Genes: WP_014842622.1 or WP_058531060.1

16. 3-oxoacyl-[acyl-carrier-protein] synthase (n-C12:0), EC 2.3.1.86
   Decanoyl-ACP (n-C10:0ACP) + H+ + Malonyl-[acyl-carrier protein] → 3-Oxododecanoyl-[acyl-carrier protein] + Acyl carrier protein + CO2  (cytosol)
   Genes: WP_058530597.1 or WP_058532449.1 or WP_058532743.1

17. 3-oxoacyl-[acyl-carrier-protein] reductase (n-C12:0), EC 2.3.1.86
   3-Oxododecanoyl-[acyl-carrier protein] + H+ + NADPH ⇌ (R)-3-Hydroxydodecanoyl-[acyl-carrier protein] + NADP+  (cytosol)
   Genes: WP_058530596.1 or WP_058530618.1 or WP_058531355.1 or WP_058532079.1

18. 3-hydroxyacyl-[acyl-carrier-protein] dehydratase (n-C12:0), EC 4.2.1.59
   (R)-3-Hydroxydodecanoyl-[acyl-carrier protein] → H2O + Trans-Dodec-2-enoyl-[acyl-carrier protein]  (cytosol)
   Genes: WP_058530985.1 or WP_058532450.1

19. Enoyl-[acyl-carrier-protein] reductase (NADH) (n-C12:0), EC 2.3.1.-
   H+ + NADH + Trans-Dodec-2-enoyl-[acyl-carrier protein] → Dodecanoyl-ACP (n-C12:0ACP) + NAD+  (cytosol)
   Genes: WP_014842622.1 or WP_058531060.1

20. 3-oxoacyl-[acyl-carrier-protein] synthase (n-C14:0), EC 2.3.1.86
   Dodecanoyl-ACP (n-C12:0ACP) + H+ + Malonyl-[acyl-carrier protein] → 3-Oxotetradecanoyl-[acyl-carrier protein] + Acyl carrier protein + CO2  (cytosol)
   Genes: WP_058530597.1 or WP_058532449.1 or WP_058532743.1

21. 3-oxoacyl-[acyl-carrier-protein] reductase (n-C14:0), EC 2.3.1.86
   3-Oxotetradecanoyl-[acyl-carrier protein] + H+ + NADPH ⇌ (R)-3-Hydroxytetradecanoyl-[acyl-carrier protein] + NADP+  (cytosol)
   Genes: WP_058530596.1 or WP_058530618.1 or WP_058531355.1 or WP_058532079.1

22. 3-hydroxyacyl-[acyl-carrier-protein] dehydratase (n-C14:0), EC 4.2.1.59
   (R)-3-Hydroxytetradecanoyl-[acyl-carrier protein] → H2O + Trans-Tetradec-2-enoyl-[acyl-carrier protein]  (cytosol)
   Genes: WP_058530985.1 or WP_058532450.1

23. Enoyl-[acyl-carrier-protein] reductase (NADH) (n-C14:0), EC 2.3.1.-
   H+ + NADH + Trans-Tetradec-2-enoyl-[acyl-carrier protein] → Myristoyl-ACP (n-C14:0ACP) + NAD+  (cytosol)
   Genes: WP_014842622.1 or WP_058531060.1

24. 3-oxoacyl-[acyl-carrier-protein] synthase (n-C16:0), EC 2.3.1.86
   H+ + Malonyl-[acyl-carrier protein] + Myristoyl-ACP (n-C14:0ACP) → 3-Oxohexadecanoyl-[acyl-carrier protein] + Acyl carrier protein + CO2  (cytosol)
   Genes: WP_058530597.1 or WP_058532449.1 or WP_058532743.1

25. 3-oxoacyl-[acyl-carrier-protein] reductase (n-C16:0), EC 2.3.1.86
   3-Oxohexadecanoyl-[acyl-carrier protein] + H+ + NADPH ⇌ R-3-hydroxypalmitoyl-[acyl-carrier protein] + NADP+  (cytosol)
   Genes: WP_058530596.1 or WP_058530618.1 or WP_058531355.1 or WP_058532079.1

26. 3-hydroxyacyl-[acyl-carrier-protein] dehydratase (n-C16:0), EC 4.2.1.59
   R-3-hydroxypalmitoyl-[acyl-carrier protein] → H2O + Trans-Hexadec-2-enoyl-[acyl-carrier protein]  (cytosol)
   Genes: WP_058530985.1 or WP_058532450.1

27. Enoyl-[acyl-carrier-protein] reductase (NADH) (n-C16:0), EC 1.3.1.9
   H+ + NADH + Trans-Hexadec-2-enoyl-[acyl-carrier protein] → NAD+ + Palmitoyl-ACP (n-C16:0ACP)  (cytosol)
   Genes: WP_014842622.1 or WP_058531060.1

28. 3-oxoacyl-[acyl-carrier-protein] synthase (n-C18:0), EC 2.3.1.41
   H+ + Malonyl-[acyl-carrier protein] + Palmitoyl-ACP (n-C16:0ACP) → 3-Oxooctadecanoyl-[acyl-carrier protein] + Acyl carrier protein + CO2  (cytosol)
   Genes: WP_058530597.1 or WP_058532449.1 or WP_058532743.1

29. 3-oxoacyl-[acyl-carrier-protein] reductase (n-C18:0), EC 1.1.1.100
   3-Oxooctadecanoyl-[acyl-carrier protein] + H+ + NADPH ⇌ (R)-3-Hydroxyoctadecanoyl-[acyl-carrier protein] + NADP+  (cytosol)
   Genes: WP_058530596.1 or WP_058530618.1 or WP_058531355.1 or WP_058532079.1

30. 3-hydroxyacyl-[acyl-carrier-protein] dehydratase (n-C18:0), EC 4.2.1.61
   (R)-3-Hydroxyoctadecanoyl-[acyl-carrier protein] → H2O + Trans-octadec-2-enoyl-[acyl-carrier protein]  (cytosol)
   Genes: WP_058530985.1 or WP_058532450.1

31. Enoyl-[acyl-carrier-protein] reductase (NADH) (n-C18:0), EC 1.3.1.9
   H+ + NADH + Trans-octadec-2-enoyl-[acyl-carrier protein] → NAD+ + Octadecanoyl-ACP (n-C18:0ACP)  (cytosol)
   Genes: WP_014842622.1 or WP_058531060.1

32. Enoyl-[acyl-carrier-protein] reductase (NADPH) (n-C18:0), EC 1.3.1.10
   H+ + NADPH + Trans-octadec-2-enoyl-[acyl-carrier protein] → NADP+ + Octadecanoyl-ACP (n-C18:0ACP)  (cytosol)
   Genes: WP_014842622.1 or WP_058531060.1

33. Acyl-[acyl-carrier-protein] synthetase (n-C14:0), EC 6.2.1.20
   Acyl carrier protein + ATP + Tetradecanoate (n-C14:0) → AMP + Myristoyl-ACP (n-C14:0ACP) + Diphosphate  (cytosol)
   Genes: WP_058531500.1

34. Acyl-[acyl-carrier-protein] synthetase  (n-C14:1), EC 6.2.1.20
   Acyl carrier protein + ATP + Tetradecenoate (n-C14:1) → AMP + Diphosphate + Cis-tetradec-7-enoyl-[acyl-carrier protein] (n-C14:1)  (cytosol)
   Genes: WP_058531500.1

35. 3-oxoacyl-[acyl-carrier-protein] synthase (n-C16:1), EC 2.3.1.41
   H+ + Malonyl-[acyl-carrier protein] + Cis-tetradec-7-enoyl-[acyl-carrier protein] (n-C14:1) → 3-oxo-cis-palm-9-eoyl-[acyl-carrier protein] + Acyl carrier protein + CO2  (cytosol)
   Genes: WP_058532449.1 or WP_058532743.1

36. 3-oxoacyl-[acyl-carrier-protein] reductase (n-C16:1), EC 1.1.1.100
   3-oxo-cis-palm-9-eoyl-[acyl-carrier protein] + H+ + NADPH → (R)-3-hydroxy-cis-palm-9-eoyl-[acyl-carrier protein] + NADP+  (cytosol)
   Genes: WP_058530596.1 or WP_058530618.1 or WP_058531355.1 or WP_058532079.1

37. 3-hydroxyacyl-[acyl-carrier-protein] dehydratase (n-C16:1), EC 4.2.1.61
   (R)-3-hydroxy-cis-palm-9-eoyl-[acyl-carrier protein] → H2O + Trans-3-cis-9-palmitoleoyl-[acyl-carrier protein]  (cytosol)
   Genes: WP_058530985.1 or WP_058532450.1

38. Enoyl-[acyl-carrier-protein] reductase (NADH) (n-C16:1), EC 1.3.1.9
   H+ + NADH + Trans-3-cis-9-palmitoleoyl-[acyl-carrier protein] → Cis-hexadec-9-enoyl-[acyl-carrier protein] (n-C16:1) + NAD+  (cytosol)
   Genes: WP_014842622.1 or WP_058531060.1

39. 3-oxoacyl-[acyl-carrier-protein] synthase (n-C18:1), EC 2.3.1.179
   H+ + Cis-hexadec-9-enoyl-[acyl-carrier protein] (n-C16:1) + Malonyl-[acyl-carrier protein] → 3-oxo-cis-vacc-11-enoyl-[acyl-carrier protein] + Acyl carrier protein + CO2  (cytosol)
   Genes: WP_058530597.1 or WP_058532449.1 or WP_058532743.1

40. 3-oxoacyl-[acyl-carrier-protein] reductase (n-C18:1), EC 1.1.1.100
   3-oxo-cis-vacc-11-enoyl-[acyl-carrier protein] + H+ + NADPH → (R)-3-hydroxy-cis-vacc-11-enoyl-[acyl-carrier protein] + NADP+  (cytosol)
   Genes: WP_058530596.1 or WP_058530618.1 or WP_058531355.1 or WP_058532079.1

41. 3-hydroxyacyl-[acyl-carrier-protein] dehydratase (n-C18:1), EC 4.2.1.61
   (R)-3-hydroxy-cis-vacc-11-enoyl-[acyl-carrier protein] → H2O + Trans-3-cis-11-vacceoyl-[acyl-carrier protein]  (cytosol)
   Genes: WP_058530985.1 or WP_058532450.1

42. Enoyl-[acyl-carrier-protein] reductase (NADH) (n-C18:1), EC 1.3.1.9
   H+ + NADH + Trans-3-cis-11-vacceoyl-[acyl-carrier protein] → NAD+ + Cis-octadec-11-enoyl-[acyl-carrier protein] (n-C18:1)  (cytosol)
   Genes: WP_014842622.1 or WP_058531060.1

43. Enoyl-[acyl-carrier-protein] reductase (NADPH) (n-C18:1), EC 1.3.1.10
   H+ + NADPH + Trans-3-cis-11-vacceoyl-[acyl-carrier protein] → NADP+ + Cis-octadec-11-enoyl-[acyl-carrier protein] (n-C18:1)  (cytosol)
   Genes: WP_014842622.1 or WP_058531060.1

44. Acyl-[acyl-carrier-protein] synthetase  (n-C16:0), EC 6.2.1.20
   Acyl carrier protein + ATP + Hexadecanoate (n-C16:0) → AMP + Palmitoyl-ACP (n-C16:0ACP) + Diphosphate  (cytosol)
   Genes: WP_058531500.1

45. Acyl-[acyl-carrier-protein] synthetase  (n-C16:1)
   Acyl carrier protein + ATP + Hexadecenoate (n-C16:1) → AMP + Cis-hexadec-9-enoyl-[acyl-carrier protein] (n-C16:1) + Diphosphate  (cytosol)
   Genes: WP_058531500.1

46. Acyl-[acyl-carrier-protein] synthetase  (n-C18:1)
   Acyl carrier protein + ATP + Octadecenoate (n-C18:1) → AMP + Cis-octadec-11-enoyl-[acyl-carrier protein] (n-C18:1) + Diphosphate  (cytosol)
   Genes: WP_058531500.1

47. Acyl-[acyl-carrier-protein] synthetase  (n-C18:0), EC 6.2.1.20
   Acyl carrier protein + ATP + Octadecanoate (n-C18:0) → AMP + Octadecanoyl-ACP (n-C18:0ACP) + Diphosphate  (cytosol)
   Genes: WP_058531500.1

48. Acyl-[acyl-carrier-protein] synthetase  (n-C12:0), EC 6.2.1.
   Acyl carrier protein + ATP + Dodecanoate (n-C12:0) → AMP + Dodecanoyl-ACP (n-C12:0ACP) + Diphosphate  (cytosol)
   Genes: WP_058531500.1

49. Acyl-[acyl-carrier-protein] synthetase  (n-C10:0), EC 6.2.1.20
   Acyl carrier protein + ATP + Decanoate (n-C10:0) → AMP + Decanoyl-ACP (n-C10:0ACP) + Diphosphate  (cytosol)
   Genes: WP_058531500.1

50. Acyl-[acyl-carrier-protein] synthetase  (n-C8:0), EC 6.2.1.
   Acyl carrier protein + ATP + Octanoate (n-C8:0) → AMP + Octanoyl-ACP (n-C8:0ACP) + Diphosphate  (cytosol)
   Genes: WP_058531500.1

51. Fatty-acyl-ACP hydrolase, EC 3.1.2.21
   H2O + Octanoyl-ACP (n-C8:0ACP) → Acyl carrier protein + H+ + Octanoate (n-C8:0)  (cytosol)

52. Enoyl-[acyl-carrier-protein] reductase (NADPH) (n-C16:1), EC 1.3.1.10
   H+ + NADPH + Trans-3-cis-9-palmitoleoyl-[acyl-carrier protein] → Cis-hexadec-9-enoyl-[acyl-carrier protein] (n-C16:1) + NADP+  (cytosol)
   Genes: WP_014842622.1 or WP_058531060.1

53. Enoyl-[acyl-carrier-protein] reductase (NADPH) (n-C16:0), EC 1.3.1.10
   H+ + NADPH + Trans-Hexadec-2-enoyl-[acyl-carrier protein] → NADP+ + Palmitoyl-ACP (n-C16:0ACP)  (cytosol)
   Genes: WP_014842622.1 or WP_058531060.1

54. Enoyl-[acyl-carrier-protein] reductase (NADPH) (n-C14:0), EC 2.3.1.86
   H+ + NADPH + Trans-Tetradec-2-enoyl-[acyl-carrier protein] → Myristoyl-ACP (n-C14:0ACP) + NADP+  (cytosol)
   Genes: WP_014842622.1 or WP_058531060.1

55. Enoyl-[acyl-carrier-protein] reductase (NADPH) (n-C12:0), EC 2.3.1.86
   H+ + NADPH + Trans-Dodec-2-enoyl-[acyl-carrier protein] → Dodecanoyl-ACP (n-C12:0ACP) + NADP+  (cytosol)
   Genes: WP_014842622.1 or WP_058531060.1

56. Enoyl-[acyl-carrier-protein] reductase (NADPH) (n-C10:0), EC 2.3.1.86
   H+ + NADPH + Trans-Dec-2-enoyl-[acyl-carrier protein] → Decanoyl-ACP (n-C10:0ACP) + NADP+  (cytosol)
   Genes: WP_014842622.1 or WP_058531060.1

57. Trans-2-decenoyl-ACP isomerase
   Trans-Dec-2-enoyl-[acyl-carrier protein] ⇌ Cis-dec-3-enoyl-[acyl-carrier protein] (n-C10:1)  (cytosol)
   Genes: WP_058530985.1

58. 3-oxoacyl-[acyl-carrier-protein] synthase (n-C12:1), EC 2.3.1.41
   Cis-dec-3-enoyl-[acyl-carrier protein] (n-C10:1) + H+ + Malonyl-[acyl-carrier protein] → 3-oxo-cis-dodec-5-enoyl-[acyl-carrier protein] + Acyl carrier protein + CO2  (cytosol)
   Genes: WP_058532449.1 or WP_058532743.1

59. 3-oxoacyl-[acyl-carrier-protein] reductase (n-C12:1), EC 1.1.1.100
   3-oxo-cis-dodec-5-enoyl-[acyl-carrier protein] + H+ + NADPH → (R)-3-hydroxy-cis-dodec-5-enoyl-[acyl-carrier protein] + NADP+  (cytosol)
   Genes: WP_058530596.1 or WP_058530618.1 or WP_058531355.1 or WP_058532079.1

60. 3-hydroxyacyl-[acyl-carrier-protein] dehydratase (n-C12:1), EC 4.2.1.61
   (R)-3-hydroxy-cis-dodec-5-enoyl-[acyl-carrier protein] → H2O + Trans-3-cis-5-dodecenoyl-[acyl-carrier protein]  (cytosol)
   Genes: WP_058530985.1 or WP_058532450.1

61. Enoyl-[acyl-carrier-protein] reductase (NADH) (n-C12:1), EC 1.3.1.9
   H+ + NADH + Trans-3-cis-5-dodecenoyl-[acyl-carrier protein] → Cis-dodec-5-enoyl-[acyl-carrier protein] (n-C12:1) + NAD+  (cytosol)
   Genes: WP_014842622.1 or WP_058531060.1

62. 3-oxoacyl-[acyl-carrier-protein] synthase (n-C14:1), EC 2.3.1.41
   Cis-dodec-5-enoyl-[acyl-carrier protein] (n-C12:1) + H+ + Malonyl-[acyl-carrier protein] → 3-oxo-cis-myristol-7-eoyl-[acyl-carrier protein] + Acyl carrier protein + CO2  (cytosol)
   Genes: WP_058532449.1 or WP_058532743.1

63. 3-oxoacyl-[acyl-carrier-protein] reductase (n-C14:1), EC 1.1.1.100
   3-oxo-cis-myristol-7-eoyl-[acyl-carrier protein] + H+ + NADPH → (R)-3-hydroxy-cis-myristol-7-eoyl-[acyl-carrier protein] + NADP+  (cytosol)
   Genes: WP_058530596.1 or WP_058530618.1 or WP_058531355.1 or WP_058532079.1

64. 3-hydroxyacyl-[acyl-carrier-protein] dehydratase (n-C14:1), EC 4.2.1.61
   (R)-3-hydroxy-cis-myristol-7-eoyl-[acyl-carrier protein] → H2O + Trans-3-cis-7-myristoleoyl-[acyl-carrier protein]  (cytosol)
   Genes: WP_058530985.1 or WP_058532450.1

65. Enoyl-[acyl-carrier-protein] reductase (NADH) (n-C14:1), EC 1.3.1.9
   H+ + NADH + Trans-3-cis-7-myristoleoyl-[acyl-carrier protein] → NAD+ + Cis-tetradec-7-enoyl-[acyl-carrier protein] (n-C14:1)  (cytosol)
   Genes: WP_014842622.1 or WP_058531060.1

66. Enoyl-[acyl-carrier-protein] reductase (NADPH) (n-C14:1), EC 1.3.1.10
   H+ + NADPH + Trans-3-cis-7-myristoleoyl-[acyl-carrier protein] → NADP+ + Cis-tetradec-7-enoyl-[acyl-carrier protein] (n-C14:1)  (cytosol)
   Genes: WP_014842622.1 or WP_058531060.1

67. Enoyl-[acyl-carrier-protein] reductase (NADPH) (n-C12:1), EC 1.3.1.10
   H+ + NADPH + Trans-3-cis-5-dodecenoyl-[acyl-carrier protein] → Cis-dodec-5-enoyl-[acyl-carrier protein] (n-C12:1) + NADP+  (cytosol)
   Genes: WP_014842622.1 or WP_058531060.1

68. Enoyl-[acyl-carrier-protein] reductase (NADPH) (n-C8:0), EC 2.3.1.86
   H+ + NADPH + Trans-Oct-2-enoyl-[acyl-carrier protein] → NADP+ + Octanoyl-ACP (n-C8:0ACP)  (cytosol)
   Genes: WP_014842622.1 or WP_058531060.1

69. Enoyl-[acyl-carrier-protein] reductase (NADPH) (n-C6:0), EC 2.3.1.86
   H+ + NADPH + Trans-Hex-2-enoyl-[acyl-carrier protein] → Hexanoyl-ACP (n-C6:0ACP) + NADP+  (cytosol)
   Genes: WP_014842622.1 or WP_058531060.1

70. Enoyl-[acyl-carrier-protein] reductase (NADPH) (n-C4:0), EC 2.3.1.86
   But-2-enoyl-[acyl-carrier protein] + H+ + NADPH → Butyryl-ACP (n-C4:0ACP) + NADP+  (cytosol)
   Genes: WP_014842622.1 or WP_058531060.1

71. D-alanine-D-alanine ligase (reversible), EC 6.3.2.4
   2 D-Alanine + ATP ⇌ ADP + D-Alanyl-D-alanine + H+ + Phosphate  (cytosol)
   Genes: WP_058531816.1

72. UDP-N-acetylmuramoyl-L-alanyl-D-glutamyl-meso-2,6-diaminopimeloyl-D-alanyl-D-alanine synthetase, EC 6.3.2.10
   D-Alanyl-D-alanine + ATP + UDP-N-acetylmuramoyl-L-alanyl-D-gamma-glutamyl-meso-2,6-diaminopimelate → ADP + H+ + Phosphate + UDP-N-acetylmuramoyl-L-alanyl-D-glutamyl-meso-2,6-diaminopimeloyl-D-alanyl-D-alanine  (cytosol)
   Genes: WP_058531811.1

73. Phospho-N-acetylmuramoyl-pentapeptide-transferase (meso-2,6-diaminopimelate), EC 2.7.8.13
   Undecaprenyl phosphate + UDP-N-acetylmuramoyl-L-alanyl-D-glutamyl-meso-2,6-diaminopimeloyl-D-alanyl-D-alanine → Undecaprenyl-diphospho-N-acetylmuramoyl-L-alanyl-D-glutamyl-meso-2,6-diaminopimeloyl-D-alanyl-D-alanine + UMP  (cytosol)
   Genes: WP_058531812.1

74. UDP-N-acetylglucosamine-N-acetylmuramyl-(pentapeptide)pyrophosphoryl-undecaprenol N-acetylglucosamine transferase, EC 2.4.1.227
   UDP-N-acetyl-D-glucosamine + Undecaprenyl-diphospho-N-acetylmuramoyl-L-alanyl-D-glutamyl-meso-2,6-diaminopimeloyl-D-alanyl-D-alanine → H+ + Undecaprenyl-diphospho-N-acetylmuramoyl-(N-acetylglucosamine)-L-ala-D-glu-meso-2,6-diaminopimeloyl-D-ala-D-ala + UDP  (cytosol)
   Genes: WP_058532198.1

75. Ethanolamine ammonia-lyase, EC 4.3.1.7
   Ethanolamine → Acetaldehyde + Ammonium  (cytosol)

76. Fatty-acid-CoA ligase (decanoate transport via vectoral Co-A coupling)
   ATP [cytosol] + CoA [cytosol] + Decanoate (n-C10:0) [periplasm] + H+ [periplasm] → AMP [cytosol] + Decanoyl-CoA (n-C10:0CoA) [cytosol] + H+ [cytosol] + Diphosphate [cytosol]
   Genes: WP_058530226.1

77. Fatty-acid-CoA thioesterase (decanoate), EC 3.1.2.2
   Decanoyl-CoA (n-C10:0CoA) + H2O → CoA + Decanoate (n-C10:0) + H+  (cytosol)

78. Fatty-acid-CoA ligase (dodecanoate transport via vectoral Co-A coupling)
   ATP [cytosol] + CoA [cytosol] + Dodecanoate (n-C12:0) [periplasm] + H+ [periplasm] → AMP [cytosol] + Dodecanoyl-CoA (n-C12:0CoA) [cytosol] + H+ [cytosol] + Diphosphate [cytosol]
   Genes: WP_058530226.1

79. Fatty-acid-CoA ligase (tetradecanoate transport via vectoral Co-A coupling)
   ATP [cytosol] + CoA [cytosol] + H+ [periplasm] + Tetradecanoate (n-C14:0) [periplasm] → AMP [cytosol] + H+ [cytosol] + Diphosphate [cytosol] + Tetradecanoyl-CoA (n-C14:0CoA) [cytosol]
   Genes: WP_058530226.1

80. Fatty-acid-CoA thioesterase (tetradecanoate), EC 3.1.2.2
   H2O + Tetradecanoyl-CoA (n-C14:0CoA) → CoA + H+ + Tetradecanoate (n-C14:0)  (cytosol)
   Genes: WP_058531689.1

81. Fatty-acid-CoA ligase (tetradecenoate transport via vectoral Co-A coupling)
   ATP [cytosol] + CoA [cytosol] + H+ [periplasm] + Tetradecenoate (n-C14:1) [periplasm] → AMP [cytosol] + H+ [cytosol] + Diphosphate [cytosol] + Tetradecenoyl-CoA (n-C14:1CoA) [cytosol]
   Genes: WP_058530226.1

82. Fatty-acid-CoA ligase (hexadecanoate transport via vectoral Co-A coupling)
   ATP [cytosol] + CoA [cytosol] + H+ [periplasm] + Hexadecanoate (n-C16:0) [periplasm] → AMP [cytosol] + H+ [cytosol] + Palmitoyl-CoA (n-C16:0CoA) [cytosol] + Diphosphate [cytosol]
   Genes: WP_058530226.1

83. Fatty-acid-CoA thioesterase (hexadecanoate), EC 3.1.2.22
   H2O + Palmitoyl-CoA (n-C16:0CoA) → CoA + H+ + Hexadecanoate (n-C16:0)  (cytosol)
   Genes: WP_058531689.1

84. Fatty-acid-CoA ligase (hexadecenoate transport via vectoral Co-A coupling)
   ATP [cytosol] + CoA [cytosol] + H+ [periplasm] + Hexadecenoate (n-C16:1) [periplasm] → AMP [cytosol] + H+ [cytosol] + Hexadecenoyl-CoA (n-C16:1CoA) [cytosol] + Diphosphate [cytosol]
   Genes: WP_058530226.1

85. Fatty-acid-CoA thioesterase (hexadecenoate)
   H2O + Hexadecenoyl-CoA (n-C16:1CoA) → CoA + H+ + Hexadecenoate (n-C16:1)  (cytosol)
   Genes: WP_058531689.1

86. Fatty-acid-CoA ligase (octadecanoate transport via vectoral Co-A coupling)
   ATP [cytosol] + CoA [cytosol] + H+ [periplasm] + Octadecanoate (n-C18:0) [periplasm] → AMP [cytosol] + H+ [cytosol] + Diphosphate [cytosol] + Stearoyl-CoA (n-C18:0CoA) [cytosol]
   Genes: WP_058530226.1

87. Fatty-acid-CoA ligase (octadecenoate transport via vectoral Co-A coupling)
   ATP [cytosol] + CoA [cytosol] + H+ [periplasm] + Octadecenoate (n-C18:1) [periplasm] → AMP [cytosol] + H+ [cytosol] + Octadecenoyl-CoA (n-C18:1CoA) [cytosol] + Diphosphate [cytosol]
   Genes: WP_058530226.1

88. Fatty-acid-CoA ligase (hexanoate transport via vectoral Co-A coupling)
   ATP [cytosol] + CoA [cytosol] + H+ [periplasm] + Hexanoate (n-C6:0) [periplasm] → AMP [cytosol] + H+ [cytosol] + Hexanoyl-CoA (n-C6:0CoA) [cytosol] + Diphosphate [cytosol]
   Genes: WP_058530226.1

89. Fatty-acid-CoA ligase (octanoate transport via vectoral Co-A coupling)
   ATP [cytosol] + CoA [cytosol] + H+ [periplasm] + Octanoate (n-C8:0) [periplasm] → AMP [cytosol] + H+ [cytosol] + Octanoyl-CoA (n-C8:0CoA) [cytosol] + Diphosphate [cytosol]
   Genes: WP_058530226.1

90. Glucosamine-1-phosphate N-acetyltransferase, EC 2.3.1.157
   Acetyl-CoA + D-Glucosamine 1-phosphate → N-Acetyl-D-glucosamine 1-phosphate + CoA + H+  (cytosol)
   Genes: WP_058532729.1

91. UDP-N-acetylglucosamine diphosphorylase, EC 2.7.7.23
   N-Acetyl-D-glucosamine 1-phosphate + H+ + UTP → Diphosphate + UDP-N-acetyl-D-glucosamine  (cytosol)
   Genes: WP_058532729.1

92. UDP-N-acetylglucosamine 1-carboxyvinyltransferase, EC 2.5.1.7
   Phosphoenolpyruvate + UDP-N-acetyl-D-glucosamine → Phosphate + UDP-N-acetyl-3-O-(1-carboxyvinyl)-D-glucosamine  (cytosol)
   Genes: WP_058531311.1

93. UDP-N-acetylenolpyruvoylglucosamine reductase, EC 1.3.1.98
   H+ + NADPH + UDP-N-acetyl-3-O-(1-carboxyvinyl)-D-glucosamine → NADP+ + UDP-N-acetylmuramate  (cytosol)
   Genes: WP_058531815.1

94. UDP-N-acetylmuramoyl-L-alanine synthetase, EC 6.3.2.8
   L-Alanine + ATP + UDP-N-acetylmuramate → ADP + H+ + Phosphate + UDP-N-acetylmuramoyl-L-alanine  (cytosol)
   Genes: WP_058531814.1

95. UDP-N-acetylmuramoyl-L-alanyl-D-glutamate synthetase, EC 6.3.2.9
   ATP + D-Glutamate + UDP-N-acetylmuramoyl-L-alanine → ADP + H+ + Phosphate + UDP-N-acetylmuramoyl-L-alanyl-D-glutamate  (cytosol)
   Genes: WP_058531813.1

96. UDP-N-acetylmuramoyl-L-alanyl-D-glutamyl-meso-2,6-diaminopimelate synthetase, EC 6.3.2.13
   Meso-2,6-Diaminoheptanedioate + ATP + UDP-N-acetylmuramoyl-L-alanyl-D-glutamate → ADP + H+ + Phosphate + UDP-N-acetylmuramoyl-L-alanyl-D-gamma-glutamyl-meso-2,6-diaminopimelate  (cytosol)
   Genes: WP_058531240.1

97. UTP-glucose-1-phosphate uridylyltransferase (irreversible), EC 2.7.7.9
   D-Glucose 1-phosphate + H+ + UTP → Diphosphate + UDPglucose  (cytosol)
   Genes: WP_058531249.1

98. UDPglucose 6-dehydrogenase, EC 1.1.1.22
   H2O + 2 NAD+ + UDPglucose → 3 H+ + 2 NADH + UDP-D-glucuronate  (cytosol)
   Genes: WP_058530753.1 or WP_058531248.1

99. Glutamine-fructose-6-phosphate transaminase, EC 2.6.1.16
   D-Fructose 6-phosphate + L-Glutamine → D-Glucosamine 6-phosphate + L-Glutamate  (cytosol)
   Genes: WP_058531686.1

100. Phosphoglucosamine mutase, EC 5.4.2.10
   D-Glucosamine 1-phosphate ⇌ D-Glucosamine 6-phosphate  (cytosol)
   Genes: WP_058531724.1

101. Glutamate racemase, EC 5.1.1.3
   D-Glutamate ⇌ L-Glutamate  (cytosol)
   Genes: WP_058531052.1

102. Myo-inositol 1-phosphatase, EC 3.1.3.25
   H2O + 1D-myo-Inositol 1-phosphate → Myo-Inositol + Phosphate  (cytosol)
   Genes: WP_058531562.1

103. Undecaprenyl-diphosphatase
   H2O + Undecaprenyl diphosphate → H+ + Phosphate + Undecaprenyl phosphate  (cytosol)

104. GDP-mannose mannosyl hydrolase
   GDP-D-mannose + H2O → GDP + H+ + D-Mannose  (cytosol)

105. GDP-mannose phyrophosphatase, EC 3.6.1.21
   GDP-D-mannose + H2O → GMP + 2 H+ + D-Mannose 1-phosphate  (cytosol)

106. Mannose-1-phosphate guanylyltransferase (GDP), EC 2.7.7.22
   GDP + H+ + D-Mannose 1-phosphate → GDP-D-mannose + Phosphate  (cytosol)
   Genes: WP_058532486.1 or WP_082651523.1

Genes: WP_058530985.1, WP_058532450.1, WP_058530596.1, WP_058530618.1, WP_058531355.1, WP_058532079.1, WP_058530597.1, WP_058532449.1, WP_058532743.1, WP_058531500.1, WP_058531816.1, WP_014842622.1, WP_058531060.1, WP_058531689.1, WP_058530226.1, WP_058532729.1, WP_058531249.1, WP_058531686.1, WP_058531052.1, WP_058532486.1, WP_082651523.1, WP_058531562.1, WP_058531812.1, WP_058531724.1, WP_058531240.1, WP_058531311.1, WP_058532198.1, WP_058531813.1, WP_058531814.1, WP_058531815.1, WP_058530753.1, WP_058531248.1, WP_058531811.1

Subsystem: Cell Envelope Biosynthesis